Organism: Callipepla squamata. Proteins placed by automatic annotation (unreviewed entries).

Sub-pathway: alpha-D-mannose 1-phosphate from D-fructose 6-phosphate
Step 1 of 2: mannose-6-phosphate isomerase (EC 5.3.1.8). Genes: ASZ78_016459 (A0A226MJW2)
  D-mannose 6-phosphate = D-fructose 6-phosphate [RHEA:12356]
Step 2 of 2: phosphomannomutase (EC 5.4.2.8). Genes: ASZ78_000604 (A0A226MP34), ASZ78_005742 (A0A226NIZ8)
  alpha-D-mannose 1-phosphate = D-mannose 6-phosphate [RHEA:11140]

Not placed at a step:
Other members. Genes: ASZ78_016964 (A0A226MLK5)

Pathway: GDP-alpha-D-mannose biosynthesis (nucleotide-sugar biosynthesis) in Callipepla squamata.
